Carbohydrate metabolism > fermentation > acetic acid biosynthesis > pyruvate decarboxylase (PDC)
Sorghum bicolor, MapMan bin assignment (PLAZA 5.0)

Identifier: 3.11.1.1
Parent bin: Carbohydrate metabolism > fermentation > acetic acid biosynthesis

Genes assigned to this bin (4):
- LOC8075118 (pyruvate decarboxylase 1)
- LOC8076982 (pyruvate decarboxylase 1)
- LOC8084715 (pyruvate decarboxylase 2)
- Sobic.002G429000
